Gluconeogenesis in Sphaerobolus stellatus SS14

Class: Carbohydrate biosynthesis. Proteins placed by automatic annotation (unreviewed entries).

Member: phosphoenolpyruvate carboxykinase (ATP) (EC 4.1.1.49). Genes: M422DRAFT_38952 (A0A0C9UIE5)
  oxaloacetate + ATP = phosphoenolpyruvate + ADP + CO2 [RHEA:18617]
Member: pyruvate carboxylase (EC 6.4.1.1). Genes: M422DRAFT_214108 (A0A0C9V3S8), M422DRAFT_176511 (A0A0C9VL45)
  hydrogencarbonate + pyruvate + ATP = oxaloacetate + ADP + phosphate + H(+) [RHEA:20844]
